Lipid metabolism > sphingolipid metabolism > complex sphingolipid biosynthesis > glycosylinositol phosphorylceramide (GIPC) biosynthesis
Zea mays, MapMan bin assignment (MapMan store resource 537)

Identifier: 5.4.3.3
Parent bin: Lipid metabolism > sphingolipid metabolism > complex sphingolipid biosynthesis
Child terms with annotated genes: Lipid metabolism > sphingolipid metabolism > complex sphingolipid biosynthesis > glycosylinositol phosphorylceramide (GIPC) biosynthesis > inositol phosphorylceramide synthase (IPCS) (5); Lipid metabolism > sphingolipid metabolism > complex sphingolipid biosynthesis > glycosylinositol phosphorylceramide (GIPC) biosynthesis > inositol phosphorylceramide glucuronosyltransferase (IPUT1) (1); Lipid metabolism > sphingolipid metabolism > complex sphingolipid biosynthesis > glycosylinositol phosphorylceramide (GIPC) biosynthesis > GIPC mannosyltransferase (GMT1) (1); Lipid metabolism > sphingolipid metabolism > complex sphingolipid biosynthesis > glycosylinositol phosphorylceramide (GIPC) biosynthesis > GIPC N-acetylglucosamine transferase (GINT1) (3)

Lipid metabolism > sphingolipid metabolism > complex sphingolipid biosynthesis > glycosylinositol phosphorylceramide (GIPC) biosynthesis > inositol phosphorylceramide synthase (IPCS) (5):
- LOC100273314 (Phosphatidylinositol:ceramide inositolphosphotransferase 1)
- LOC100501660 (Phosphatidylinositol:ceramide inositolphosphotransferase 1)
- LOC100216799 (Phosphatidylinositol:ceramide inositolphosphotransferase 1)
- LOC100382910 (Phosphatidylinositol:ceramide inositolphosphotransferase 1)
- LOC100192955 (Phosphatidylinositol:ceramide inositolphosphotransferase 1)

Lipid metabolism > sphingolipid metabolism > complex sphingolipid biosynthesis > glycosylinositol phosphorylceramide (GIPC) biosynthesis > inositol phosphorylceramide glucuronosyltransferase (IPUT1) (1):
LOC100279618

Lipid metabolism > sphingolipid metabolism > complex sphingolipid biosynthesis > glycosylinositol phosphorylceramide (GIPC) biosynthesis > GIPC mannosyltransferase (GMT1) (1):
- Zm00001d014717

Lipid metabolism > sphingolipid metabolism > complex sphingolipid biosynthesis > glycosylinositol phosphorylceramide (GIPC) biosynthesis > GIPC N-acetylglucosamine transferase (GINT1) (3):
LOC100275551, LOC103635268, LOC103643824
